Flavobacterium_frigidarium_S12_bc09_testmultiplegenomes (TheMEMOLab/SalmonMicrobialGenomeAtlas_SMGA): ROS detoxification
Organism: Flavobacterium frigidarium
3 reactions and 8 genes.

1. Superoxide Dismutase (SPODM), EC 1.15.1.1
   2 H+ + 2 superoxide → Hydrogen peroxide + O2  (cytosol)
   Genes: (Flavobacterium_frigidarium_S12_bc09__testmultiplegenomes.RAST.CDS.105 or Flavobacterium_frigidarium_S12_bc09__testmultiplegenomes.RAST.CDS.1003) or Flavobacterium_frigidarium_S12_bc09__testmultiplegenomes.RAST.CDS.2271

2. hydrogen peroxide reductase (thioredoxin) (THIORDXi), EC 1.11.1.15, 1.11.1.16
   Hydrogen peroxide + Reduced thioredoxin → 2 H2O + Oxidized thioredoxin  (cytosol)
   Genes: Flavobacterium_frigidarium_S12_bc09__testmultiplegenomes.RAST.CDS.916 or Flavobacterium_frigidarium_S12_bc09__testmultiplegenomes.RAST.CDS.2621

3. Hydrogen-Peroxide:Hydrogen-Peroxide Oxidoreductase Ec:1.11.1.6 (r0010)
   2 Hydrogen peroxide → 2 H2O + O2  (cytosol)
   Genes: Flavobacterium_frigidarium_S12_bc09__testmultiplegenomes.RAST.CDS.1181 or Flavobacterium_frigidarium_S12_bc09__testmultiplegenomes.RAST.CDS.1888 or Flavobacterium_frigidarium_S12_bc09__testmultiplegenomes.RAST.CDS.704